Pyruvate fermentation to lactate in Anaerobacillus alkalidiazotrophicus

Class: Fermentation. Proteins placed by automatic annotation (unreviewed entries).

Sub-pathway: (S)-lactate from pyruvate
Step 1 of 1: L-lactate dehydrogenase (EC 1.1.1.27). Genes: ldh (BKP45_05800, A0A1S2MCL2)
  (S)-lactate + NAD(+) = pyruvate + NADH + H(+) [RHEA:23444]
